Organism: Microbacterium caowuchunii. Proteins placed by automatic annotation (unreviewed entries).

Sub-pathway: sn-glycerol 3-phosphate from glycerol
Step 1 of 1: glycerol kinase (EC 2.7.1.30). Genes: glpK (F6B40_02535, A0A5N0TM20)
  glycerol + ATP = sn-glycerol 3-phosphate + ADP + H(+) [RHEA:21644]

Pathway: glycerol degradation via glycerol kinase pathway (polyol metabolism) in Microbacterium caowuchunii.
